# ISOC2
Organism: Homo sapiens
Evidence: text mining, prediction, high-throughput screens or automatic expansion of pathway diagrams; not curated as such by hand
Identifier: Q96AB3
Protein name: Isochorismatase domain-containing protein 2

Text-mined or predicted regulation:
FOS (Protein c-Fos) regulates transcription of ISOC2 [ENCODE-proximal, PAZAR, DoRothEA confidence D; PMID 20139302]
Transcription factors without a cited paper, each regulates transcription of ISOC2: CEBPA, CTCF, E2F1, EGR1, ETS1, GATA3, HNF4A, MITF, TFAP2C, VDR, ZNF263 [PAZAR, DoRothEA confidence D]; CEBPZ, E2F6, IRF3, NFYB, ZBTB7A, ZHX2, ZNF740 [ReMap, DoRothEA confidence D]; NFYA, SP2 [ENCODE-proximal, ReMap, DoRothEA confidence D]; PBX3, SP1 [ENCODE-proximal]